FAD biosynthesis in Acetivibrio thermocellus ATCC 27405

Class: Cofactor biosynthesis. Proteins placed by automatic annotation (unreviewed entries).

Sub-pathway: FAD from FMN
Step 1 of 1: FAD synthase (EC 2.7.7.2); riboflavin kinase (EC 2.7.1.26). Genes: Cthe_0987 (A3DE40)
  FMN + ATP + H(+) = FAD + diphosphate [RHEA:17237]
  riboflavin + ATP = FMN + ADP + H(+) [RHEA:14357]
